# Starch and sucrose metabolism - Vibrio ziniensis
KEGG pathway vzi00500
Organism: Vibrio ziniensis (Prokaryotes > Bacteria > other Gammaproteobacteria > Vibrio)
Genes are placed on KEGG's reference pathway by orthology. The organism may not use every step.
Only part of this genome's gene assignments is listed here.
Class: Metabolism > Carbohydrate metabolism

## Glycogen biosynthesis, glucose-1P => glycogen/starch (module M00854, complete in this genome)
1) D-Glucose 1-phosphate => UDP-glucose. UTP + D-Glucose 1-phosphate <=> Diphosphate + UDP-glucose (R00289, EC 2.7.7.9). Catalysed by UTP--glucose-1-phosphate uridylyltransferase: galU (G5S32_13025).
2) UDP-glucose => Amylose. Reaction R00292.
3) From the substrate of step 1: D-Glucose 1-phosphate => ADP-glucose. ATP + D-Glucose 1-phosphate <=> Diphosphate + ADP-glucose (R00948, EC 2.7.7.27). Catalysed by glucose-1-phosphate adenylyltransferase: glgC (G5S32_08895), glgC (G5S32_19700).
4) ADP-glucose => Amylose. ADP-glucose + Amylose <=> ADP + Amylose (R02421, EC 2.4.1.21). Catalysed by starch synthase: glgA (G5S32_08890).
5) Amylose <=> Starch (R02110, EC 2.4.1.18). Catalysed by 1,4-alpha-glucan branching enzyme: glgB (G5S32_16835).

## Glycogen degradation, glycogen => glucose-6P (module M00855, complete in this genome)
1) Starch => D-Glucose 1-phosphate. Starch + Orthophosphate <=> Amylose + D-Glucose 1-phosphate (R02111, EC 2.4.1.1). Catalysed by glycogen phosphorylase: G5S32_16845; 4-alpha-glucanotransferase: malQ (G5S32_16840); pullulanase: pulA (G5S32_19195).
2) D-Glucose 1-phosphate <=> D-Glucose 6-phosphate (R08639, EC 5.4.2.2). Catalysed by phosphoglucomutase: pgm (G5S32_10445).

## Further reactions
  Starch => Maltodextrin. Starch + n H2O <=> (n+1) Maltodextrin (R11261, EC 3.2.1.68). Catalysed by isoamylase: glgX (G5S32_17170).
  D-Glucose 6-phosphate <=> D-Fructose 6-phosphate (R00771, EC 5.3.1.9). Catalysed by glucose-6-phosphate isomerase: pgi (G5S32_13210).
  alpha,alpha'-Trehalose 6-phosphate => D-Glucose + D-Glucose 6-phosphate. H2O + alpha,alpha'-Trehalose 6-phosphate <=> D-Glucose + D-Glucose 6-phosphate (R00837, EC 3.2.1.93). Catalysed by trehalose-6-phosphate hydrolase: treC (G5S32_03820).
  alpha,alpha-Trehalose => alpha,alpha'-Trehalose 6-phosphate. alpha,alpha-Trehalose + Protein N(pi)-phospho-L-histidine <=> alpha,alpha'-Trehalose 6-phosphate + Protein histidine (R02780, EC 2.7.1.201). Catalysed by sugar PTS system EIIA component: crr (G5S32_03965); trehalose PTS system EIIBC or EIIBCA component: treB (G5S32_03815).
  Cellobiose => 6-Phospho-beta-D-glucosyl-(1,4)-D-glucose. Protein N(pi)-phospho-L-histidine + Cellobiose <=> Protein histidine + 6-Phospho-beta-D-glucosyl-(1,4)-D-glucose (R11172, EC 2.7.1.205). Catalysed by cellobiose PTS system EIIB component: G5S32_18670; cellobiose PTS system EIIC component: G5S32_18640.
  6-Phospho-beta-D-glucosyl-(1,4)-D-glucose => D-Glucose 6-phosphate + D-Glucose. 6-Phospho-beta-D-glucosyl-(1,4)-D-glucose + H2O <=> D-Glucose + D-Glucose 6-phosphate (R00839, EC 3.2.1.86). Catalysed by 6-phospho-beta-glucosidase: G5S32_09580, ascB (G5S32_17370).
  Starch <=> Dextrin + Maltose (R02112, EC 3.2.1.1). Catalysed by alpha-amylase: G5S32_17220, G5S32_18560.
  Maltose => Maltose 6'-phosphate. Protein N(pi)-phospho-L-histidine + Maltose <=> Protein histidine + Maltose 6'-phosphate (R04111, EC 2.7.1.208). Catalysed by sugar PTS system EIIA component: crr.
  Maltose => D-Glucose + Amylose. Amylose + n D-Glucose <=> n Maltose (R05196, EC 2.4.1.25). Catalysed by 4-alpha-glucanotransferase: malQ.
  Maltodextrin => Maltose. Maltodextrin + H2O <=> Maltose (R11262, EC 3.2.1.1). Catalysed by alpha-amylase: G5S32_17220, G5S32_18560.
  Sucrose => D-Glucose + D-Fructose. Sucrose + H2O <=> D-Fructose + D-Glucose (R00801, EC 3.2.1.26). Catalysed by beta-fructofuranosidase: G5S32_09365.
  Sucrose 6-phosphate => D-Fructose + D-Glucose 6-phosphate. Sucrose 6-phosphate + H2O <=> D-Fructose + D-Glucose 6-phosphate (R03921, EC 3.2.1.26). Catalysed by beta-fructofuranosidase: G5S32_09365.

## Modules complete in this genome
  Glycogen degradation, glycogen => glucose-6P (M00855)
  Glycogen biosynthesis, glucose-1P => glycogen/starch (M00854)
